L-serine biosynthesis in Erythrocercus mccallii

Class: Amino-acid biosynthesis. Proteins placed by automatic annotation (unreviewed entries).

Sub-pathway: L-serine from 3-phospho-D-glycerate
Step 2 of 3: phosphoserine transaminase (EC 2.6.1.52). Genes: Psat1 (ERYMCC_R04030, A0A7K5PC90)
  O-phospho-L-serine + 2-oxoglutarate = 3-phosphooxypyruvate + L-glutamate [RHEA:14329]
Step 3 of 3: phosphoserine phosphatase (EC 3.1.3.3). Genes: Psph (ERYMCC_R00893, A0A7K5Q200)
  O-phospho-L-serine + H2O = L-serine + phosphate [RHEA:21208]
  O-phospho-D-serine + H2O = D-serine + phosphate [RHEA:24873]
